UMP biosynthesis via de novo pathway in Actinomyces howellii

Class: Pyrimidine metabolism. Proteins placed by automatic annotation (unreviewed entries).

Sub-pathway: (S)-dihydroorotate from bicarbonate
Step 1 of 3: carbamoyl-phosphate synthase (glutamine-hydrolyzing) (EC 6.3.5.5); glutaminase (EC 3.5.1.2). Genes: carA (NCTC11636_00317, A0A3S4RE71)
  hydrogencarbonate + L-glutamine + 2 ATP + H2O = carbamoyl phosphate + L-glutamate + 2 ADP + phosphate + 2 H(+) [RHEA:18633]
  L-glutamine + H2O = L-glutamate + NH4(+) [RHEA:15889]
Step 1 of 3: carbamoyl-phosphate synthase (glutamine-hydrolyzing) (EC 6.3.5.5); carbamoyl-phosphate synthase (ammonia) (EC 6.3.4.16). Genes: carB (NCTC11636_00318, A0A448HEC0)
  hydrogencarbonate + L-glutamine + 2 ATP + H2O = carbamoyl phosphate + L-glutamate + 2 ADP + phosphate + 2 H(+) [RHEA:18633]
  hydrogencarbonate + NH4(+) + 2 ATP = carbamoyl phosphate + 2 ADP + phosphate + 2 H(+) [RHEA:18029]
Step 2 of 3: aspartate carbamoyltransferase (EC 2.1.3.2). Genes: pyrB (NCTC11636_00315, A0A3S4SLH3)
  carbamoyl phosphate + L-aspartate = N-carbamoyl-L-aspartate + phosphate + H(+) [RHEA:20013]
Step 3 of 3: dihydroorotase (EC 3.5.2.3). Genes: pyrC (NCTC11636_00316, A0A448HE58)
  (S)-dihydroorotate + H2O = N-carbamoyl-L-aspartate + H(+) [RHEA:24296]

Sub-pathway: orotate from (S)-dihydroorotate (quinone route)
Step 1 of 1: dihydroorotate dehydrogenase (quinone) (EC 1.3.5.2). Genes: pyrD (NCTC11636_00616, A0A448HET3)
  (S)-dihydroorotate + a quinone = orotate + a quinol [RHEA:30187]

Sub-pathway: UMP from orotate
Step 1 of 2: orotate phosphoribosyltransferase (EC 2.4.2.10). Genes: pyrE (NCTC11636_01437, A0A448HHC2)
  orotidine 5'-phosphate + diphosphate = orotate + 5-phospho-alpha-D-ribose 1-diphosphate [RHEA:10380]
Step 2 of 2: orotidine-5'-phosphate decarboxylase (EC 4.1.1.23). Genes: pyrF (NCTC11636_00319, A0A3S4T8F0)
  orotidine 5'-phosphate + H(+) = UMP + CO2 [RHEA:11596]
